# Protein homeostasis > ubiquitin-proteasome system > ubiquitin-fold protein deconjugation > ubiquitin deconjugation > UBP deubiquitinase activities > deubiquitinase (UBP24)

Organism: Sequoiadendron giganteum
Source: MapMan bin assignment (PLAZA 5.0)

Genes assigned to this bin (1):
- SEGI_11797

Identifier: 19.2.3.1.1.9
Parent bin: Protein homeostasis > ubiquitin-proteasome system > ubiquitin-fold protein deconjugation > ubiquitin deconjugation > UBP deubiquitinase activities
